Pathway: Porphyrin metabolism - Candidatus Electronema aureum
KEGG pathway eaq00860
Organism: Candidatus Electronema aureum (Prokaryotes > Bacteria > Thermodesulfobacteriota > Electronema)
Derived from the reference map by orthology, which does not show that the pathway is active here.
Only part of this genome's gene assignments is listed here.
Class: Metabolism > Metabolism of cofactors and vitamins

## Cobalamin biosynthesis, cobyrinate a,c-diamide => cobalamin (module M00122, complete in this genome)
Step 1: Cob(II)yrinate a,c diamide => Adenosyl cobyrinate a,c diamide. 2 ATP + 2 Cob(II)yrinate a,c diamide + [Reduced NADPH---hemoprotein reductase] <=> 2 Triphosphate + 2 Adenosyl cobyrinate a,c diamide + [Oxidized NADPH---hemoprotein reductase] (R12184, EC 2.5.1.17). Catalysed by cob(I)alamin adenosyltransferase: cobO (LDFHOB_10260).
Step 2: Adenosyl cobyrinate a,c diamide => Adenosyl cobyrinate hexaamide. Reaction R05225.
Step 3: Adenosyl cobyrinate hexaamide => Adenosyl cobinamide. ATP + Adenosyl cobyrinate hexaamide + (R)-1-Aminopropan-2-ol <=> ADP + Orthophosphate + Adenosyl cobinamide (R07302, EC 6.3.1.10). Catalysed by adenosylcobinamide-phosphate synthase: cbiB (LDFHOB_14475).
Step 4: Adenosyl cobinamide => Adenosyl cobinamide phosphate. Adenosyl cobinamide + ATP <=> Adenosyl cobinamide phosphate + ADP (R05221, EC 2.7.1.156). Catalysed by adenosylcobinamide kinase / adenosylcobinamide-phosphate guanylyltransferase: cobU (LDFHOB_08560). Alternatively: Adenosyl cobinamide + GTP <=> Adenosyl cobinamide phosphate + GDP (R06558, EC 2.7.1.156). Catalysed by adenosylcobinamide kinase / adenosylcobinamide-phosphate guanylyltransferase: cobU.
  Alternative to steps 3-4: Adenosyl cobyrinate hexaamide => Adenosyl cobinamide phosphate. Adenosyl cobyrinate hexaamide + D-1-Aminopropan-2-ol O-phosphate + ATP <=> Adenosyl cobinamide phosphate + ADP + Orthophosphate (R06529, EC 6.3.1.10). Catalysed by adenosylcobinamide-phosphate synthase: cbiB.
Step 5: Adenosyl cobinamide phosphate => Adenosine-GDP-cobinamide. Adenosyl cobinamide phosphate + GTP <=> Adenosine-GDP-cobinamide + Diphosphate (R05222, EC 2.7.7.62). Catalysed by adenosylcobinamide kinase / adenosylcobinamide-phosphate guanylyltransferase: cobU.
Step 6: New starting compound: Dimethylbenzimidazole => N1-(5-Phospho-alpha-D-ribosyl)-5,6-dimethylbenzimidazole. Nicotinate D-ribonucleotide + Dimethylbenzimidazole <=> Nicotinate + N1-(5-Phospho-alpha-D-ribosyl)-5,6-dimethylbenzimidazole + H+ (R04148, EC 2.4.2.21). Catalysed by nicotinate-nucleotide--dimethylbenzimidazole phosphoribosyltransferase: cobT (LDFHOB_11455).
Step 7: N1-(5-Phospho-alpha-D-ribosyl)-5,6-dimethylbenzimidazole => alpha-Ribazole. Reaction R04594.
Step 8: Adenosine-GDP-cobinamide + alpha-Ribazole => Cobamide coenzyme. Cobamide coenzyme + GMP <=> Adenosine-GDP-cobinamide + alpha-Ribazole (R05223, EC 2.7.8.26). Catalysed by adenosylcobinamide-GDP ribazoletransferase: cobS (LDFHOB_11450).

## Heme biosynthesis, plants and bacteria, glutamate => heme (module M00121, partly present)
Step 1: L-Glutamate => L-Glutamyl-tRNA(Glu). tRNA(Glu) + L-Glutamate + ATP <=> L-Glutamyl-tRNA(Glu) + Diphosphate + AMP (R05578, EC 6.1.1.17). Catalysed by glutamyl-tRNA synthetase: gltX (LDFHOB_04510).
Step 2: L-Glutamyl-tRNA(Glu) => (S)-4-Amino-5-oxopentanoate. L-Glutamyl-tRNA(Glu) + NADPH + H+ <=> (S)-4-Amino-5-oxopentanoate + tRNA(Glu) + NADP+ (R04109, EC 1.2.1.70). Catalysed by glutamyl-tRNA reductase: hemA (LDFHOB_10235).
Step 3: (S)-4-Amino-5-oxopentanoate => 5-Aminolevulinate. 5-Aminolevulinate <=> (S)-4-Amino-5-oxopentanoate (R02272, EC 5.4.3.8). Catalysed by glutamate-1-semialdehyde 2,1-aminomutase: hemL (LDFHOB_00745).
Step 4: 5-Aminolevulinate => Porphobilinogen. 2 5-Aminolevulinate <=> Porphobilinogen + 2 H2O (R00036, EC 4.2.1.24). Catalysed by porphobilinogen synthase: hemB (LDFHOB_02865).
Step 5: Porphobilinogen => Hydroxymethylbilane. 4 Porphobilinogen + H2O <=> Hydroxymethylbilane + 4 Ammonia (R00084, EC 2.5.1.61). Catalysed by hydroxymethylbilane synthase: hemC (LDFHOB_10650).
Step 6: Hydroxymethylbilane => Uroporphyrinogen III. Reaction R03165.
Step 7: Uroporphyrinogen III => Coproporphyrinogen III. Uroporphyrinogen III <=> Coproporphyrinogen III + 4 CO2 (R03197, EC 4.1.1.37). Catalysed by uroporphyrinogen decarboxylase: hemE (LDFHOB_13770).
Step 8: Coproporphyrinogen III => Protoporphyrinogen IX. Reaction R03220 or R06895.
Step 9: Protoporphyrinogen IX => Protoporphyrin. Protoporphyrinogen IX + 3 Oxygen <=> Protoporphyrin + 3 Hydrogen peroxide (R03222, EC 1.3.3.4). Catalysed by protoporphyrinogen/coproporphyrinogen III oxidase: hemG (LDFHOB_11255).
Step 10: Protoporphyrin => Heme. Protoporphyrin + Fe2+ <=> Heme + 2 H+ (R00310, EC 4.98.1.1). Catalysed by protoporphyrin/coproporphyrin ferrochelatase: hemH (LDFHOB_02740).

## Heme biosynthesis, bacteria, glutamyl-tRNA => coproporphyrin III => heme (module M00926, partly present)
Step 1: L-Glutamyl-tRNA(Glu) => (S)-4-Amino-5-oxopentanoate. Reaction R04109 (hemA), as in step 2 of module M00121.
Step 2: (S)-4-Amino-5-oxopentanoate => 5-Aminolevulinate. Reaction R02272 (hemL), as in step 3 of module M00121.
Step 3: 5-Aminolevulinate => Porphobilinogen. Reaction R00036 (hemB), as in step 4 of module M00121.
Step 4: Porphobilinogen => Hydroxymethylbilane. Reaction R00084 (hemC), as in step 5 of module M00121.
Step 5: Hydroxymethylbilane => Uroporphyrinogen III. Reaction R03165.
Step 6: Uroporphyrinogen III => Coproporphyrinogen III. Reaction R03197 (hemE), as in step 7 of module M00121.
Step 7: Coproporphyrinogen III => Coproporphyrin III. Coproporphyrinogen III + 3 Oxygen <=> Coproporphyrin III + 3 Hydrogen peroxide (R04178, EC 1.3.3.15). Catalysed by protoporphyrinogen/coproporphyrinogen III oxidase: hemG.
Step 8: Coproporphyrin III => Fe-coproporphyrin III. Fe-coproporphyrin III + 2 H+ <=> Coproporphyrin III + Fe2+ (R11329, EC 4.99.1.9). Catalysed by protoporphyrin/coproporphyrin ferrochelatase: hemH.
Step 9: Fe-coproporphyrin III => Heme. Reaction R11522.

## Further reactions
  Cobyrinate => Cob(II)yrinate a,c diamide. Cobyrinate + 2 L-Glutamine + 2 ATP + 2 H2O <=> Cob(II)yrinate a,c diamide + 2 L-Glutamate + 2 ADP + 2 Orthophosphate (R05815, EC 6.3.5.11). Catalysed by cobyrinic acid a,c-diamide synthase: LDFHOB_09960.
  Hydrogenobyrinate => Hydrogenobyrinate a,c diamide. Hydrogenobyrinate + 2 L-Glutamine + 2 ATP + 2 H2O <=> Hydrogenobyrinate a,c diamide + 2 Orthophosphate + 2 L-Glutamate + 2 ADP (R05224, EC 6.3.5.9). Catalysed by cobyrinic acid a,c-diamide synthase: LDFHOB_09960.
  Cob(I)yrinate a,c diamide => Adenosyl cobyrinate a,c diamide. Cob(I)yrinate a,c diamide + ATP <=> Adenosyl cobyrinate a,c diamide + Triphosphate (R05220, EC 2.5.1.17). Catalysed by cob(I)alamin adenosyltransferase: cobO.
  Uroporphyrinogen I => Coproporphyrinogen I. Uroporphyrinogen I <=> Coproporphyrinogen I + 4 CO2 (R04972, EC 4.1.1.37). Catalysed by uroporphyrinogen decarboxylase: hemE.
  Cob(I)alamin => Cobamide coenzyme. ATP + Cob(I)alamin <=> Triphosphate + Cobamide coenzyme (R01492, EC 2.5.1.17). Catalysed by cob(I)alamin adenosyltransferase: cobO.
  Cobinamide => Adenosyl cobinamide. ATP + Cobinamide <=> Triphosphate + Adenosyl cobinamide (R07268, EC 2.5.1.17). Catalysed by cob(I)alamin adenosyltransferase: cobO.
  Aminoimidazole ribotide => 5-Hydroxybenzimidazole. Aminoimidazole ribotide + S-Adenosyl-L-methionine + Reduced acceptor <=> 5-Hydroxybenzimidazole + 5'-Deoxyadenosine + L-Methionine + Formate + Ammonia + Orthophosphate + Acceptor (R11919, EC 4.1.99.23). Catalysed by 5-hydroxybenzimidazole synthase: thiC (LDFHOB_04700).

## Modules complete in this genome
  Cobalamin biosynthesis, cobyrinate a,c-diamide => cobalamin (M00122)
